Organism: Kineococcus radiotolerans SRS30216 = ATCC BAA-149. Proteins placed by automatic annotation (unreviewed entries).

Sub-pathway: 7,8-dihydroneopterin triphosphate from GTP
Step 1 of 1: GTP cyclohydrolase I (EC 3.5.4.16). Genes: folE (Krad_0539, A6W5D9)
  GTP + H2O = 7,8-dihydroneopterin 3'-triphosphate + formate + H(+) [RHEA:17473]

Pathway: 7,8-dihydroneopterin triphosphate biosynthesis (cofactor biosynthesis) in Kineococcus radiotolerans SRS30216 = ATCC BAA-149.
